Organism: Vibrio ruber DSM 16370. Proteins placed by automatic annotation (unreviewed entries).

Sub-pathway: L-cysteine from L-serine
Step 1 of 2: serine O-acetyltransferase (EC 2.3.1.30). Genes: cysE_2 (VR7878_02334, A0A1R4LLZ1)
  L-serine + acetyl-CoA = O-acetyl-L-serine + CoA [RHEA:24560]
Step 2 of 2: cysteine synthase (EC 2.5.1.47). Genes: cysK_1 (VR7878_00260, A0A1R4LA78)
  O-acetyl-L-serine + hydrogen sulfide = L-cysteine + acetate [RHEA:14829]

Pathway: L-cysteine biosynthesis (amino-acid biosynthesis) in Vibrio ruber DSM 16370.
